One subsystem of EMBL GEMs Desulfitobacterium dehalogenans ATCC 51507, a genome-scale metabolic model of Desulfitobacterium dehalogenans ATCC 51507: 3 reactions and 1 gene.
The model file names no subsystems; reactions are grouped by the subsystem or pathway that their identifiers have in BiGG, VMH, KEGG or MetaCyc, so a group may be only a fragment of its pathway.

reaction | equation | compartment | EC | gene rule | PMID
Succinyl:benzoate CoA transferase | 4 H+ + Succinyl-CoA + Benzoate ⇌ Succinate + Benzoyl-CoA | cytosol | - | WP_014792477.1 | -
Succinyl:4-hydroxybenzoate CoA transferase | 4-Hydroxybenzoate + Succinyl-CoA ⇌ Succinate + 4 hydroxybenoyl CoA | cytosol | - | WP_014792477.1 | -
4-hydroxybenzoylCoA reducatse | 6 H+ + 4 hydroxybenoyl CoA + Ferredoxin (reduced form 4:2) → H2O + Benzoyl-CoA + Ferredoxin (oxidized form 4:2) | cytosol | - | - | -

Subsystem: Aromatic Compound degradation